A KEGG organism pathway
Organism: Rhodovulum sp. P5 (Prokaryotes > Bacteria > Alphaproteobacteria > Rhodovulum)
Derived from the reference map by orthology, which does not show that the pathway is active here.

Reaction sequence 1:
Step 1: D-Fructose 6-phosphate + D-Glyceraldehyde 3-phosphate <=> D-Erythrose 4-phosphate + D-Xylulose 5-phosphate (R01067, EC 2.2.1.1). Catalysed by transketolase: RGUI_3498, RGUI_3957, RGUI_3958.
Step 2: D-Erythrose 4-phosphate + D-Fructose 6-phosphate <=> Sedoheptulose 7-phosphate + D-Glyceraldehyde 3-phosphate. Sedoheptulose 7-phosphate + D-Glyceraldehyde 3-phosphate <=> D-Erythrose 4-phosphate + D-Fructose 6-phosphate (R08575, EC 2.2.1.2). Catalysed by transaldolase: RGUI_1784.
Step 3: Sedoheptulose 7-phosphate + D-Glyceraldehyde 3-phosphate <=> D-Ribose 5-phosphate + D-Xylulose 5-phosphate (R01641, EC 2.2.1.1). Catalysed by transketolase: RGUI_3498, RGUI_3957, RGUI_3958.
Step 4: D-Xylulose 5-phosphate <=> D-Ribulose 5-phosphate. D-Ribulose 5-phosphate <=> D-Xylulose 5-phosphate (R01529, EC 5.1.3.1). Catalysed by ribulose-phosphate 3-epimerase: RGUI_3493.
Step 5: D-Ribulose 5-phosphate <=> D-Ribose 5-phosphate. D-Ribose 5-phosphate <=> D-Ribulose 5-phosphate (R01056, EC 5.3.1.6). Catalysed by ribose 5-phosphate isomerase A: RGUI_1211.

Reaction sequence 2:
Step 1: beta-D-Glucose 6-phosphate => D-Glucono-1,5-lactone 6-phosphate. beta-D-Glucose 6-phosphate + NADP+ <=> D-Glucono-1,5-lactone 6-phosphate + NADPH + H+ (R02736, EC 1.1.1.363, 1.1.1.49). Catalysed by glucose-6-phosphate 1-dehydrogenase: RGUI_2208.
Step 2: D-Glucono-1,5-lactone 6-phosphate => 6-Phospho-D-gluconate. D-Glucono-1,5-lactone 6-phosphate + H2O <=> 6-Phospho-D-gluconate (R02035, EC 3.1.1.31). Catalysed by 6-phosphogluconolactonase: RGUI_2207.
Step 3: 6-Phospho-D-gluconate => 2-Dehydro-3-deoxy-6-phospho-D-gluconate. 6-Phospho-D-gluconate <=> 2-Dehydro-3-deoxy-6-phospho-D-gluconate + H2O (R02036, EC 4.2.1.12). Catalysed by phosphogluconate dehydratase: RGUI_3862.
Step 4: 2-Dehydro-3-deoxy-6-phospho-D-gluconate <=> D-Glyceraldehyde 3-phosphate + Pyruvate (R05605, EC 4.1.2.14). Catalysed by 2-dehydro-3-deoxyphosphogluconate aldolase / (4S)-4-hydroxy-2-oxoglutarate aldolase: RGUI_3861.

Reaction sequence 3 (genes listed for only part of it):
Step 1: beta-D-Glucose 6-phosphate => D-Glucono-1,5-lactone 6-phosphate. Reaction R02736 (RGUI_2208), as in step 1 of reaction sequence 2. Alternatively: beta-D-Glucose 6-phosphate + NAD+ <=> D-Glucono-1,5-lactone 6-phosphate + NADH + H+ (R10907, EC 1.1.1.363). Catalysed by glucose-6-phosphate 1-dehydrogenase: RGUI_2208.
Step 2: D-Glucono-1,5-lactone 6-phosphate => 6-Phospho-D-gluconate. Reaction R02035 (RGUI_2207), as in step 2 of reaction sequence 2.
Step 3: 6-Phospho-D-gluconate => D-Ribulose 5-phosphate. Reaction R01528 or R10221. No gene is listed for this step.
Step 4: D-Ribulose 5-phosphate <=> D-Xylulose 5-phosphate. Reaction R01529 (RGUI_3493), as in step 4 of reaction sequence 1.
Step 5: From the product of step 3: D-Ribulose 5-phosphate <=> D-Ribose 5-phosphate. Reaction R01056 (RGUI_1211), as in step 5 of reaction sequence 1.
Step 6: D-Ribose 5-phosphate + D-Xylulose 5-phosphate <=> Sedoheptulose 7-phosphate + D-Glyceraldehyde 3-phosphate. Reaction R01641 (RGUI_3498, RGUI_3957, RGUI_3958), as in step 3 of reaction sequence 1.
Step 7: Sedoheptulose 7-phosphate + D-Glyceraldehyde 3-phosphate <=> D-Erythrose 4-phosphate + D-Fructose 6-phosphate. Reaction R08575 (RGUI_1784), as in step 2 of reaction sequence 1.
Step 8: D-Erythrose 4-phosphate + D-Xylulose 5-phosphate <=> D-Fructose 6-phosphate + D-Glyceraldehyde 3-phosphate. Reaction R01067 (RGUI_3498, RGUI_3957, RGUI_3958), as in step 1 of reaction sequence 1.
Step 9: D-Fructose 6-phosphate <=> alpha-D-Glucose 6-phosphate. alpha-D-Glucose 6-phosphate <=> D-Fructose 6-phosphate (R13199, EC 5.3.1.9). Catalysed by glucose-6-phosphate isomerase: RGUI_2206.
Step 10: alpha-D-Glucose 6-phosphate <=> beta-D-Glucose 6-phosphate (R02739, EC 5.3.1.9). Catalysed by glucose-6-phosphate isomerase: RGUI_2206.

Reaction sequence 4 (genes listed for only part of it):
Step 1: D-Ribulose 5-phosphate + Formaldehyde <=> D-arabino-Hex-3-ulose 6-phosphate. Reaction R05338. No gene is listed for this step.
Step 2: D-arabino-Hex-3-ulose 6-phosphate <=> D-Fructose 6-phosphate. Reaction R05339. No gene is listed for this step.
Step 3: D-Fructose 6-phosphate => D-Fructose 1,6-bisphosphate. ATP + D-Fructose 6-phosphate <=> ADP + D-Fructose 1,6-bisphosphate (R00756, EC 2.7.1.11). Catalysed by 6-phosphofructokinase 2: RGUI_0563.
Step 4: D-Fructose 1,6-bisphosphate <=> D-Glyceraldehyde 3-phosphate. D-Fructose 1,6-bisphosphate <=> Glycerone phosphate + D-Glyceraldehyde 3-phosphate (R01068, EC 4.1.2.13). Catalysed by fructose-bisphosphate aldolase, class II: RGUI_3495.

Further reactions:
D-Ribose 5-phosphate <=> 5-Phospho-alpha-D-ribose 1-diphosphate. ATP + D-Ribose 5-phosphate <=> AMP + 5-Phospho-alpha-D-ribose 1-diphosphate (R01049, EC 2.7.6.1). Catalysed by ribose-phosphate pyrophosphokinase: RGUI_1407.
2-Dehydro-3-deoxy-D-gluconate => 2-Dehydro-3-deoxy-6-phospho-D-gluconate. ATP + 2-Dehydro-3-deoxy-D-gluconate <=> ADP + 2-Dehydro-3-deoxy-6-phospho-D-gluconate (R01541, EC 2.7.1.45). Catalysed by 2-dehydro-3-deoxygluconokinase: RGUI_3923.
D-Fructose 1,6-bisphosphate => D-Fructose 6-phosphate. D-Fructose 1,6-bisphosphate + H2O <=> D-Fructose 6-phosphate + Orthophosphate (R00762, EC 3.1.3.11). Catalysed by fructose-1,6-bisphosphatase I: RGUI_3500; fructose-1,6-bisphosphatase II / sedoheptulose-1,7-bisphosphatase: RGUI_1726.
alpha-D-Glucose 6-phosphate <=> beta-D-Fructose 6-phosphate (R02740, EC 5.3.1.9). Catalysed by glucose-6-phosphate isomerase: RGUI_2206.
D-Glycerate => 2-Phospho-D-glycerate. D-Glycerate + ATP <=> 2-Phospho-D-glycerate + ADP (R08572, EC 2.7.1.165). Catalysed by glycerate 2-kinase: RGUI_2019.
D-Ribose <=> D-Ribose 5-phosphate. ATP + D-Ribose <=> ADP + D-Ribose 5-phosphate (R01051, EC 2.7.1.15). Catalysed by ribokinase: RGUI_2475.
alpha-D-Ribose 1-phosphate <=> D-Ribose 5-phosphate (R01057, EC 5.4.2.2, 5.4.2.7). Catalysed by phosphoglucomutase: RGUI_1793; phosphopentomutase: RGUI_0929.
2-Deoxy-D-ribose 1-phosphate <=> 2-Deoxy-D-ribose 5-phosphate (R02749, EC 5.4.2.7). Catalysed by phosphopentomutase: RGUI_0929.
2-Deoxy-D-ribose 5-phosphate <=> D-Glyceraldehyde 3-phosphate. 2-Deoxy-D-ribose 5-phosphate <=> D-Glyceraldehyde 3-phosphate + Acetaldehyde (R01066, EC 4.1.2.4). Catalysed by deoxyribose-phosphate aldolase: RGUI_3725.
Deoxyribose <=> 2-Deoxy-D-ribose 5-phosphate. 2-Deoxy-D-ribose 5-phosphate + ADP <=> Deoxyribose + ATP (R02750, EC 2.7.1.15). Catalysed by ribokinase: RGUI_2475.
D-Ribose 1,5-bisphosphate => 5-Phospho-alpha-D-ribose 1-diphosphate. D-Ribose 1,5-bisphosphate + ATP <=> 5-Phospho-alpha-D-ribose 1-diphosphate + ADP (R06836, EC 2.7.4.23). Catalysed by ribose 1,5-bisphosphokinase: RGUI_0641.

Name of this pathway: Pentose phosphate pathway - Rhodovulum sp. P5
KEGG pathway rhc00030
Class: Metabolism > Carbohydrate metabolism

Modules complete in this genome:
PRPP biosynthesis, ribose-5P => PRPP (M00005)
Pentose phosphate pathway, non-oxidative phase, fructose-6P => ribose-5P (M00007)
Entner-Doudoroff pathway, glucose-6P => glyceraldehyde-3P + pyruvate (M00008)
